Teichoic acid biosynthesis in Lacticaseibacillus sharpeae JCM 1186 = DSM 20505

Class: Cell wall biogenesis. Proteins placed by automatic annotation (unreviewed entries).

Member: N-acetylglucosaminyldiphosphoundecaprenol N-acetyl-beta-D-mannosaminyltransferase (EC 2.4.1.187). Genes: FC18_GL000573 (A0A0R1ZHG8)
  UDP-N-acetyl-alpha-D-mannosamine + N-acetyl-alpha-D-glucosaminyl-di-trans,octa-cis-undecaprenyl diphosphate = N-acetyl-beta-D-mannosaminyl-(1->4)-N-acetyl-alpha-D-glucosaminyl di-trans,octa-cis-undecaprenyl diphosphate + UDP + H(+) [RHEA:16053]
